Pyridoxal 5'-phosphate biosynthesis in Microbacterium thalassium

Class: Cofactor biosynthesis. Proteins placed by automatic annotation (unreviewed entries).

Member: pyridoxal 5'-phosphate synthase (glutamine hydrolyzing) (EC 4.3.3.6). Genes: pdxS (HD594_002220, A0A7X0KV62)
  aldehydo-D-ribose 5-phosphate + D-glyceraldehyde 3-phosphate + L-glutamine = pyridoxal 5'-phosphate + L-glutamate + phosphate + 3 H2O + H(+) [RHEA:31507]
Member: pyridoxal 5'-phosphate synthase (glutamine hydrolyzing) (EC 4.3.3.6); glutaminase (EC 3.5.1.2). Genes: pdxT (HD594_002219, A0A7X0KV61)
  aldehydo-D-ribose 5-phosphate + D-glyceraldehyde 3-phosphate + L-glutamine = pyridoxal 5'-phosphate + L-glutamate + phosphate + 3 H2O + H(+) [RHEA:31507]
  L-glutamine + H2O = L-glutamate + NH4(+) [RHEA:15889]
